Organism: Mus musculus
Source: Rat Genome Database disease ontology annotations
Evidence codes: ISO sequence orthology

Genes annotated directly (1):
- Actl7a (actin-like 7a): ISO from OMIM; ISO from ClinVar PMID:25741868

Disease: spermatogenic failure 86
A spermatogenic failure characterized by acrosomal defects of the spermatozoa, resulting in oocyte activation deficiency and fertilization failure, that has material basis in homozygous or compound heterozygous mutation in the ACTL7A gene on chromosome 9q31.3.
Identifier: DOID:0070585
Synonyms: SPGF86
Parent terms: is a autosomal recessive disease; is a spermatogenic failure
